Chorismate biosynthesis in Lentibacillus cibarius

Class: Metabolic intermediate biosynthesis. Proteins placed by automatic annotation (unreviewed entries).

Sub-pathway: chorismate from D-erythrose 4-phosphate and phosphoenolpyruvate
Step 2 of 7: 3-dehydroquinate synthase (EC 4.2.3.4). Genes: aroB (FH966_13170, A0A549YL18)
  7-phospho-2-dehydro-3-deoxy-D-arabino-heptonate = 3-dehydroquinate + phosphate [RHEA:21968]
Step 3 of 7: 3-dehydroquinate dehydratase (EC 4.2.1.10). Genes: aroQ (FH966_13770, A0A549YLC5)
  3-dehydroquinate = 3-dehydroshikimate + H2O [RHEA:21096]
Step 4 of 7: shikimate dehydrogenase (NADP(+)) (EC 1.1.1.25). Genes: aroE (FH966_14265, A0A549YLK3)
  shikimate + NADP(+) = 3-dehydroshikimate + NADPH + H(+) [RHEA:17737]
Step 5 of 7: shikimate kinase (EC 2.7.1.71). Genes: aroK (FH966_13840, A0A549YLD7)
  shikimate + ATP = 3-phosphoshikimate + ADP + H(+) [RHEA:13121]
Step 6 of 7: 3-phosphoshikimate 1-carboxyvinyltransferase (EC 2.5.1.19). Genes: aroA (FH966_13155, A0A549YL12)
  3-phosphoshikimate + phosphoenolpyruvate = 5-O-(1-carboxyvinyl)-3-phosphoshikimate + phosphate [RHEA:21256]
Step 7 of 7: chorismate synthase (EC 4.2.3.5). Genes: aroC (FH966_13175, A0A549YL13)
  5-O-(1-carboxyvinyl)-3-phosphoshikimate = chorismate + phosphate [RHEA:21020]
